L-methionine biosynthesis via de novo pathway in Anser cygnoides

Class: Amino-acid biosynthesis. Proteins placed by automatic annotation (unreviewed entries).

Sub-pathway: L-methionine from L-homocysteine (MetH route)
Step 1 of 1: methionine synthase (EC 2.1.1.13). Genes: ENSACDG00005012175.1 (A0A8B9E5Y8)
  (6S)-5-methyl-5,6,7,8-tetrahydrofolate + L-homocysteine = (6S)-5,6,7,8-tetrahydrofolate + L-methionine [RHEA:11172]

Not placed at a step:
Other members. Genes: LOC106042084 (A0A8B9DF72)
